Isoleucine, leucine, valine biosynthesis in Streptococcus mutans GS-5

Genome GCF_000271865.1 (Bacilli); 10 of 11 orthologous groups present.

- IlvA, Threonine deaminase (COG1171; EC 4.3.1.19): SMUGS5_RS01020 (WP_002262759.1, 416 aa)
- IlvB, Acetolactate synthase large subunit (COG0028; EC 2.2.1.6): SMUGS5_RS01005 (WP_002262762.1, 567 aa), SMUGS5_RS06500 (WP_002279606.1, 559 aa)
- IlvH, Acetolactate synthase small subunit (COG0440; EC 2.2.1.6): SMUGS5_RS01010 (WP_002262761.1, 160 aa)
- IlvC, Ketol-acid reductoisomerase (COG0059; EC 1.1.1.86): SMUGS5_RS01015 (WP_002262760.1, 340 aa)
- IlvD, Dihydroxyacid dehydratase (COG0129; EC 4.2.1.9): SMUGS5_RS09640 (WP_002268685.1, 571 aa)
- LeuA, Isopropylmalate synthase (COG0119; EC 2.3.3.13): SMUGS5_RS06205 (WP_002279579.1, 521 aa)
- LeuC, 3-isopropylmalate dehydratase large subunit (COG0065; EC 4.2.1.33): SMUGS5_RS06195 (WP_002262706.1, 461 aa)
- LeuD, 3-isopropylmalate dehydratase small subunit (COG0066; EC 4.2.1.33): SMUGS5_RS06190 (WP_002262705.1, 196 aa)
- IlvE, Branched-chain amino acid aminotransferase (COG0115; EC 2.6.1.42): SMUGS5_RS05395 (WP_002263260.1, 341 aa)
- AspB, Alanine aminotransferase (COG0436; EC 2.6.1.2): SMUGS5_RS00200 (WP_002263138.1, 391 aa), SMUGS5_RS03680 (WP_014834923.1, 378 aa), SMUGS5_RS05930 (WP_002263716.1, 393 aa), SMUGS5_RS08270 (WP_002263471.1, 404 aa)
Not found in this genome: TyrB (COG1448)
